A KEGG organism pathway
Organism: Humulus lupulus (common hop) (Eukaryotes > Plants > Eudicots > Hemp family)
Projected from a reference pathway through KEGG orthologs, so not all of it need apply to this organism.
Only part of this genome's gene assignments is listed here.

[Reactions]
* (R)-2-Methylmalate <=> 2-Methylmaleate. (R)-2-Methylmalate <=> 2-Methylmaleate + H2O (R03896, EC 4.2.1.35). Catalysed by 3-isopropylmalate/(R)-2-methylmalate dehydratase large subunit: 133819680; 3-isopropylmalate/(R)-2-methylmalate dehydratase small subunit: 133778139.
* 2-Methylmaleate <=> D-erythro-3-Methylmalate. 2-Methylmaleate + H2O <=> D-erythro-3-Methylmalate (R03898, EC 4.2.1.35). Catalysed by 3-isopropylmalate/(R)-2-methylmalate dehydratase large subunit: 133819680; 3-isopropylmalate/(R)-2-methylmalate dehydratase small subunit: 133778139.

The pathway described above: C5-Branched dibasic acid metabolism - Humulus lupulus (common hop)
KEGG pathway hlp00660
Class: Metabolism > Carbohydrate metabolism
